Organism: Mus musculus (translated from human by orthology)
Modification: phosphorylation
Evidence: text mining, prediction, high-throughput screens or automatic expansion of pathway diagrams; not curated as such by hand; the effect may be indirect

Proteins and sites reported downstream:
Ntrk2: Tyr515 [NCI-PID; PMID 15917464]

Upstream protein: Ehd4
Protein name: EH domain-containing protein 4